Organism: Miscanthus sinensis
Source: MapMan bin assignment (PLAZA 5.0)

Genes assigned to this bin (4):
Misin04G374400, Misin01G342100, Misin03G361800, Misin02G334400

MapMan bin: Protein homeostasis > proteolysis > cysteine-type peptidase activities > C15-class pyrrolidone-carboxylate peptidase
Identifier: 19.4.1.4
Parent bin: Protein homeostasis > proteolysis > cysteine-type peptidase activities
